Glycolysis in Peronospora effusa

Class: Carbohydrate degradation. Proteins placed by automatic annotation (unreviewed entries).

Sub-pathway: D-glyceraldehyde 3-phosphate and glycerone phosphate from D-glucose
Step 2 of 4: glucose-6-phosphate isomerase (EC 5.3.1.9). Genes: pgi (DD238_004730, A0A3M6VRU7)
  alpha-D-glucose 6-phosphate = beta-D-fructose 6-phosphate [RHEA:11816]
Step 3 of 4: 6-phosphofructokinase (EC 2.7.1.11). Genes: DD238_001324 (A0A3M6VSD7)
  beta-D-fructose 6-phosphate + ATP = beta-D-fructose 1,6-bisphosphate + ADP + H(+) [RHEA:16109]
Step 4 of 4: fructose-bisphosphate aldolase (EC 4.1.2.13). Genes: DD238_005417 (A0A3M6VF31)
  beta-D-fructose 1,6-bisphosphate = D-glyceraldehyde 3-phosphate + dihydroxyacetone phosphate [RHEA:14729]

Sub-pathway: D-glyceraldehyde 3-phosphate from glycerone phosphate
Step 1 of 1: triose-phosphate isomerase (EC 5.3.1.1). Genes: DD238_002288 (A0A3M6VJQ2)
  D-glyceraldehyde 3-phosphate = dihydroxyacetone phosphate [RHEA:18585]

Sub-pathway: pyruvate from D-glyceraldehyde 3-phosphate
Step 1 of 5: glyceraldehyde-3-phosphate dehydrogenase (phosphorylating) (EC 1.2.1.12); glyceraldehyde-3-phosphate dehydrogenase (NAD(P)(+)) (phosphorylating) (EC 1.2.1.59). Genes: DD238_002322 (A0A3M6VJM5), DD238_005298 (A0A3M6VPC6)
  D-glyceraldehyde 3-phosphate + phosphate + NAD(+) = (2R)-3-phospho-glyceroyl phosphate + NADH + H(+) [RHEA:10300]
Step 2 of 5: phosphoglycerate kinase (EC 2.7.2.3). Genes: DD238_005632 (A0A3M6VP29), DD238_000385 (A0A3M6VX45)
  (2R)-3-phosphoglycerate + ATP = (2R)-3-phospho-glyceroyl phosphate + ADP [RHEA:14801]
Step 5 of 5: pyruvate kinase (EC 2.7.1.40). Genes: DD238_000091 (A0A3M6VM44), DD238_005626 (A0A3M6VPH8), DD238_005629 (A0A3M6VPK5), DD238_005628 (A0A3M6VR69), DD238_000966 (A0A3M6VUV1)
  pyruvate + ATP = phosphoenolpyruvate + ADP + H(+) [RHEA:18157]

Not placed at a step:
Other members. Genes: DD238_008073 (A0A3M6V7D9), DD238_008072 (A0A3M6V8R7), DD238_002041 (A0A3M6VS69)
